UMP biosynthesis via de novo pathway in Cryobacterium psychrophilum

Class: Pyrimidine metabolism. Proteins placed by automatic annotation (unreviewed entries).

Sub-pathway: (S)-dihydroorotate from bicarbonate
Step 1 of 3: carbamoyl-phosphate synthase (glutamine-hydrolyzing) (EC 6.3.5.5); glutaminase (EC 3.5.1.2). Genes: carA (E3T53_04695, A0A4Y8KQY1)
  hydrogencarbonate + L-glutamine + 2 ATP + H2O = carbamoyl phosphate + L-glutamate + 2 ADP + phosphate + 2 H(+) [RHEA:18633]
  L-glutamine + H2O = L-glutamate + NH4(+) [RHEA:15889]
Step 1 of 3: carbamoyl-phosphate synthase (glutamine-hydrolyzing) (EC 6.3.5.5); carbamoyl-phosphate synthase (ammonia) (EC 6.3.4.16). Genes: carB (E3T53_04700, A0A4Y8KP73)
  hydrogencarbonate + L-glutamine + 2 ATP + H2O = carbamoyl phosphate + L-glutamate + 2 ADP + phosphate + 2 H(+) [RHEA:18633]
  hydrogencarbonate + NH4(+) + 2 ATP = carbamoyl phosphate + 2 ADP + phosphate + 2 H(+) [RHEA:18029]
Step 2 of 3: aspartate carbamoyltransferase (EC 2.1.3.2). Genes: pyrB (E3T53_04680, A0A4Y8KTW7)
  carbamoyl phosphate + L-aspartate = N-carbamoyl-L-aspartate + phosphate + H(+) [RHEA:20013]
Step 3 of 3: dihydroorotase (EC 3.5.2.3). Genes: pyrC (E3T53_04685, A0A4Y8KQA2)
  (S)-dihydroorotate + H2O = N-carbamoyl-L-aspartate + H(+) [RHEA:24296]

Sub-pathway: orotate from (S)-dihydroorotate (quinone route)
Step 1 of 1: dihydroorotate dehydrogenase (quinone) (EC 1.3.5.2). Genes: pyrD (E3T53_07920, A0A4Y8KQE8)
  (S)-dihydroorotate + a quinone = orotate + a quinol [RHEA:30187]

Sub-pathway: UMP from orotate
Step 1 of 2: orotate phosphoribosyltransferase (EC 2.4.2.10). Genes: pyrE (E3T53_14530, A0A4Y8KMK3)
  orotidine 5'-phosphate + diphosphate = orotate + 5-phospho-alpha-D-ribose 1-diphosphate [RHEA:10380]
Step 2 of 2: orotidine-5'-phosphate decarboxylase (EC 4.1.1.23). Genes: pyrF (E3T53_04705, A0A4Y8KQR0)
  orotidine 5'-phosphate + H(+) = UMP + CO2 [RHEA:11596]
